MapMan bin: Lipid metabolism > glycerolipid biosynthesis > phosphatidate > endoplasmic reticulum phosphatidate biosynthesis > glycerol-3-phosphate acyltransferase (GPAT4-8)
Species: Medicago truncatula
Database: MapMan bin assignment (PLAZA 5.0)
Identifier: 5.2.1.2.2
Parent bin: Lipid metabolism > glycerolipid biosynthesis > phosphatidate > endoplasmic reticulum phosphatidate biosynthesis

Genes assigned to this bin (5):
Medtr1g040500, Medtr4g415290, Medtr5g080360, Medtr7g067380, Medtr8g030620
